A KEGG organism pathway
Organism: Solanum dulcamara (climbing nightshade) (Eukaryotes > Plants > Eudicots > Nightshade family)
Derived from the reference map by orthology, which does not show that the pathway is active here.

Genes:
* rpoB (33910539): RNA polymerase beta subunit [K03043; EC 2.7.7.6]
* rpoC2 (33910580): RNA polymerase beta' subunit [K03046; EC 2.7.7.6]
* rpoC1 (33910535): RNA polymerase beta [K03046; EC 2.7.7.6]
* rpoA (33910564): RNA polymerase alpha subunit [K03040; EC 2.7.7.6]
* 129871118: DNA-directed RNA polymerase II subunit RPB2-like [K03010; EC 2.7.7.6]
* 129872173: DNA-directed RNA polymerase II subunit RPB2 [K03010; EC 2.7.7.6]
* 129873367: DNA-directed RNA polymerase II subunit RPB1 [K03006; EC 2.7.7.6]
* 129880028: DNA-directed RNA polymerases II, IV and V subunit 3-like [K03011]
* 129902744: DNA-directed RNA polymerases II, IV and V subunit 11 [K03008]
* 129898770: DNA-directed RNA polymerase II subunit 4 isoform X1 [K03012]
* 129870707: DNA-directed RNA polymerases IV and V subunit 4-like [K03012]
* 129872954: DNA-directed RNA polymerases IV and V subunit 4-like [K03012]
* 129899643: DNA-directed RNA polymerase II subunit RPB7 [K03015]
* 129878135: DNA-directed RNA polymerases II, IV and V subunit 9A [K03017]
* 129876988: DNA-directed RNA polymerase III subunit 2-like [K03021; EC 2.7.7.6]
* 129876070: DNA-directed RNA polymerase III subunit 2 [K03021; EC 2.7.7.6]
* 129904254: DNA-directed RNA polymerase III subunit 1-like [K03018; EC 2.7.7.6]
* 129885799: uncharacterized protein LOC129885799 [K03020]
* 129900754: uncharacterized protein LOC129900754 [K03020]
* 129898591: uncharacterized protein LOC129898591 [K03020]
* 129871431: uncharacterized protein LOC129871431 [K03027]
* 129901009: uncharacterized protein LOC129901009 isoform X1 [K03023]
* 129876233: uncharacterized protein LOC129876233 isoform X1 [K03026]
* 129880810: uncharacterized protein LOC129880810 isoform X1 [K03026]
* 129889849: uncharacterized protein LOC129889849 [K14721]
* 129873316: uncharacterized protein LOC129873316 isoform X1 [K14721]
* 129888451: uncharacterized protein LOC129888451 [K03025]
* 129881766: uncharacterized protein LOC129881766 [K03025]
* 129885917: uncharacterized protein LOC129885917 isoform X1 [K03024]
* 129885929: uncharacterized protein LOC129885929 isoform X1 [K03024]
* 129891596: uncharacterized protein LOC129891596 [K03022]
* 129899502: DNA-directed RNA polymerase III subunit rpc9-like [K25304]
* 129878975: uncharacterized protein LOC129878975 [K03019]
* 129886922: DNA-directed RNA polymerase I subunit 2 isoform X1 [K03002; EC 2.7.7.6]
* 129901340: DNA-directed RNA polymerase I subunit 2-like [K03002; EC 2.7.7.6]
* 129875962: DNA-directed RNA polymerase I subunit 1 [K02999; EC 2.7.7.6]
* 129902347: uncharacterized protein LOC129902347 [K03000]
* 129900877: uncharacterized protein LOC129900877 [K03005]
* 129886258: DNA-directed RNA polymerase V subunit 5A-like [K03013]
* 129878167: DNA-directed RNA polymerases II and IV subunit 5A-like [K03013]
* 129871195: DNA-directed RNA polymerase V subunit 5A [K03013]
* 129880822: DNA-directed RNA polymerases II and IV subunit 5A-like [K03013]
* 129896477: DNA-directed RNA polymerases II and IV subunit 5A-like isoform X1 [K03013]
* 129882219: DNA-directed RNA polymerases II and V subunit 6B-like [K03014]
* 129886845: DNA-directed RNA polymerases II, IV and V subunit 8B-like [K03016]
* 129895945: DNA-directed RNA polymerases II and V subunit 8A-like [K03016]
* 129877430: DNA-directed RNA polymerases II, IV and V subunit 12 [K03009]
* 129889970: DNA-directed RNA polymerase IV subunit 1 [K16250; EC 2.7.7.6]
* 129886412: DNA-directed RNA polymerase V subunit 1 [K16251; EC 2.7.7.6]
* 129893805: DNA-directed RNA polymerases IV and V subunit 2-like [K16252; EC 2.7.7.6]
* 129873419: DNA-directed RNA polymerase V subunit 7 [K16253]
* 129883091: DNA-directed RNA polymerase V subunit 7-like [K16253]

The pathway described above: RNA polymerase - Solanum dulcamara (climbing nightshade)
KEGG pathway sdul03020
Class: Genetic Information Processing > Transcription
